A KEGG organism pathway
Organism: Neisseria chenwenguii (Prokaryotes > Bacteria > Betaproteobacteria > Neisseria)
Genes are placed on KEGG's reference pathway by orthology. The organism may not use every step.

Reactions:
O-1-Alk-1-enyl-2-acyl-sn-glycero-3-phosphoethanolamine => 1-(1-Alkenyl)-sn-glycero-3-phosphoethanolamine. O-1-Alk-1-enyl-2-acyl-sn-glycero-3-phosphoethanolamine + H2O <=> 1-(1-Alkenyl)-sn-glycero-3-phosphoethanolamine + Carboxylate (R07379, EC 3.1.1.4). Catalysed by phospholipase A1/A2: BG910_09135.
1-Radyl-2-acyl-sn-glycero-3-phosphocholine => 1-Organyl-2-lyso-sn-glycero-3-phosphocholine. 1-Radyl-2-acyl-sn-glycero-3-phosphocholine + H2O <=> 1-Organyl-2-lyso-sn-glycero-3-phosphocholine + Carboxylate (R07387, EC 3.1.1.4). Catalysed by phospholipase A1/A2: BG910_09135.

Name of this pathway: Ether lipid metabolism - Neisseria chenwenguii
KEGG pathway nei00565
Class: Metabolism > Lipid metabolism
